Peptidoglycan biosynthesis in Agromyces agglutinans

Class: Cell wall biogenesis. Proteins placed by automatic annotation (unreviewed entries).

Member: D-alanine--D-alanine ligase (EC 6.3.2.4). Genes: ddl (GE115_03670, A0A6I2F345), ddl (GE115_02415, A0A6I2F3E3)
  2 D-alanine + ATP = D-alanyl-D-alanine + ADP + phosphate + H(+) [RHEA:11224]
Member: UDP-N-acetylmuramate dehydrogenase (EC 1.3.1.98). Genes: murB (GE115_06500, A0A6I2F4I1)
  UDP-N-acetyl-alpha-D-muramate + NADP(+) = UDP-N-acetyl-3-O-(1-carboxyvinyl)-alpha-D-glucosamine + NADPH + H(+) [RHEA:12248]
Member: glutamate racemase (EC 5.1.1.3). Genes: murI (GE115_12215, A0A6I2FDN7)
  L-glutamate = D-glutamate [RHEA:12813]
Member: UDP-N-acetylmuramoyl-L-alanine--D-glutamate ligase (EC 6.3.2.9). Genes: murD (GE115_16810, A0A6I2FFQ3)
  UDP-N-acetyl-alpha-D-muramoyl-L-alanine + D-glutamate + ATP = UDP-N-acetyl-alpha-D-muramoyl-L-alanyl-D-glutamate + ADP + phosphate + H(+) [RHEA:16429]
Member: UDP-N-acetylglucosamine 1-carboxyvinyltransferase (EC 2.5.1.7). Genes: murA (GE115_02430, A0A6I2F2X8)
  phosphoenolpyruvate + UDP-N-acetyl-alpha-D-glucosamine = UDP-N-acetyl-3-O-(1-carboxyvinyl)-alpha-D-glucosamine + phosphate [RHEA:18681]
Member: UDP-N-acetylmuramate--L-alanine ligase (EC 6.3.2.8). Genes: murC (GE115_16825, A0A6I2FHT8)
  UDP-N-acetyl-alpha-D-muramate + L-alanine + ATP = UDP-N-acetyl-alpha-D-muramoyl-L-alanine + ADP + phosphate + H(+) [RHEA:23372]
Member: UDP-N-acetylmuramoyl-tripeptide--D-alanyl-D-alanine ligase (EC 6.3.2.10). Genes: murF (GE115_16800, A0A6I2FLL2)
  D-alanyl-D-alanine + UDP-N-acetyl-alpha-D-muramoyl-L-alanyl-gamma-D-glutamyl-meso-2,6-diaminopimelate + ATP = UDP-N-acetyl-alpha-D-muramoyl-L-alanyl-gamma-D-glutamyl-meso-2,6-diaminopimeloyl-D-alanyl-D-alanine + ADP + phosphate + H(+) [RHEA:28374]
Member: phospho-N-acetylmuramoyl-pentapeptide-transferase (EC 2.7.8.13). Genes: mraY (GE115_16805, A0A6I2FA96)
  UDP-N-acetyl-alpha-D-muramoyl-L-alanyl-gamma-D-glutamyl-meso-2,6-diaminopimeloyl-D-alanyl-D-alanine + di-trans,octa-cis-undecaprenyl phosphate = di-trans,octa-cis-undecaprenyl diphospho-N-acetyl-alpha-D-muramoyl-L-alanyl-D-glutamyl-meso-2,6-diaminopimeloyl-D-alanyl-D-alanine + UMP [RHEA:28386]
Member: undecaprenyldiphospho-muramoylpentapeptide beta-N-acetylglucosaminyltransferase (EC 2.4.1.227). Genes: murG (GE115_16820, A0A6I2F9H0)
  di-trans,octa-cis-undecaprenyl diphospho-N-acetyl-alpha-D-muramoyl-L-alanyl-D-glutamyl-meso-2,6-diaminopimeloyl-D-alanyl-D-alanine + UDP-N-acetyl-alpha-D-glucosamine = di-trans,octa-cis-undecaprenyl diphospho-[N-acetyl-alpha-D-glucosaminyl-(1->4)]-N-acetyl-alpha-D-muramoyl-L-alanyl-D-glutamyl-meso-2,6-diaminopimeloyl-D-alanyl-D-alanine + UDP + H(+) [RHEA:31227]
Member: lipid II isoglutaminyl synthase (glutamine-hydrolyzing) (EC 6.3.5.13); glutaminase (EC 3.5.1.2). Genes: gatD (GE115_00540, A0A6I2F3S5)
  beta-D-GlcNAc-(1->4)-Mur2Ac(oyl-L-Ala-gamma-D-Glu-L-Lys-D-Ala-D-Ala)-di-trans,octa-cis-undecaprenyl diphosphate + L-glutamine + ATP + H2O = beta-D-GlcNAc-(1->4)-Mur2Ac(oyl-L-Ala-D-isoglutaminyl-L-Lys-D-Ala-D-Ala)-di-trans,octa-cis-undecaprenyl diphosphate + L-glutamate + ADP + phosphate + H(+) [RHEA:57928]
  L-glutamine + H2O = L-glutamate + NH4(+) [RHEA:15889]
Member: lipid II isoglutaminyl synthase (glutamine-hydrolyzing) (EC 6.3.5.13). Genes: murT (GE115_00535, A0A6I2F7G5)
  beta-D-GlcNAc-(1->4)-Mur2Ac(oyl-L-Ala-gamma-D-Glu-L-Lys-D-Ala-D-Ala)-di-trans,octa-cis-undecaprenyl diphosphate + L-glutamine + ATP + H2O = beta-D-GlcNAc-(1->4)-Mur2Ac(oyl-L-Ala-D-isoglutaminyl-L-Lys-D-Ala-D-Ala)-di-trans,octa-cis-undecaprenyl diphosphate + L-glutamate + ADP + phosphate + H(+) [RHEA:57928]
  beta-D-GlcNAc-(1->4)-Mur2Ac(oyl-L-Ala-gamma-D-Glu-L-Lys-D-Ala-D-Ala)-di-trans,octa-cis-undecaprenyl diphosphate + ATP = beta-D-GlcNAc-(1->4)-Mur2Ac(oyl-L-Ala-gamma-D-O-P-Glu-L-Lys-D-Ala-D-Ala)-di-trans,octa-cis-undecaprenyl diphosphate + ADP [RHEA:59488]
  beta-D-GlcNAc-(1->4)-Mur2Ac(oyl-L-Ala-gamma-D-O-P-Glu-L-Lys-D-Ala-D-Ala)-di-trans,octa-cis-undecaprenyl diphosphate + NH4(+) = beta-D-GlcNAc-(1->4)-Mur2Ac(oyl-L-Ala-D-isoglutaminyl-L-Lys-D-Ala-D-Ala)-di-trans,octa-cis-undecaprenyl diphosphate + phosphate + H(+) [RHEA:57932]
Other members. Genes: murE (GE115_16795, A0A6I2FCJ6)
